NAD(+) biosynthesis in Ancylobacter aquaticus

Class: Cofactor biosynthesis. Proteins placed by automatic annotation (unreviewed entries).

Sub-pathway: iminoaspartate from L-aspartate (oxidase route)
Step 1 of 1: L-aspartate oxidase (EC 1.4.3.16). Genes: EV667_1186 (A0A4R1I9V9)
  L-aspartate + O2 = iminosuccinate + H2O2 [RHEA:25876]

Sub-pathway: nicotinate D-ribonucleotide from nicotinate
Step 1 of 1: nicotinate phosphoribosyltransferase (EC 6.3.4.21). Genes: pncB (EV667_2753, A0A4R1I3Z7)
  5-phospho-alpha-D-ribose 1-diphosphate + nicotinate + ATP + H2O = nicotinate beta-D-ribonucleotide + ADP + phosphate + diphosphate [RHEA:36163]

Sub-pathway: quinolinate from iminoaspartate
Step 1 of 1: quinolinate synthase (EC 2.5.1.72). Genes: nadA (EV667_1187, A0A4R1IHM8)
  iminosuccinate + dihydroxyacetone phosphate = quinolinate + phosphate + 2 H2O + H(+) [RHEA:25888]

Sub-pathway: nicotinate D-ribonucleotide from quinolinate
Step 1 of 1: nicotinate-nucleotide diphosphorylase (carboxylating) (EC 2.4.2.19). Genes: EV667_1185 (A0A4R1IBK8)
  nicotinate beta-D-ribonucleotide + CO2 + diphosphate = quinolinate + 5-phospho-alpha-D-ribose 1-diphosphate + 2 H(+) [RHEA:12733]

Sub-pathway: deamido-NAD(+) from nicotinate D-ribonucleotide
Step 1 of 1: nicotinate-nucleotide adenylyltransferase (EC 2.7.7.18). Genes: nadD (EV667_3575, A0A4R1HMK7)
  nicotinate beta-D-ribonucleotide + ATP + H(+) = deamido-NAD(+) + diphosphate [RHEA:22860]

Sub-pathway: NAD(+) from deamido-NAD(+) (L-Gln route)
Step 1 of 1: NAD(+) synthase (glutamine-hydrolyzing) (EC 6.3.5.1). Genes: nadE (EV667_0309, A0A4R1I7V9), nadE (EV667_1598, A0A4R1I8T7)
  deamido-NAD(+) + L-glutamine + ATP + H2O = L-glutamate + AMP + diphosphate + NAD(+) + H(+) [RHEA:24384]
